Iron-sulfur cluster biosynthesis in Hymenobacter lutimineralis

Class: Cofactor biosynthesis. Proteins placed by automatic annotation (unreviewed entries).

Member: cysteine desulfurase (EC 2.8.1.7). Genes: iscS (FY528_00480, A0A5D6VGC6)
  (sulfur carrier)-H + L-cysteine = (sulfur carrier)-SH + L-alanine [RHEA:43892]
